One subsystem of AGORA2 Alistipes onderdonkii ERR2221102, a genome-scale metabolic model of Alistipes onderdonkii ERR2221102, version 2.01: 13 reactions and 12 genes.

1. ATP phosphoribosyltransferase, EC 2.4.2.17
   ATP + 5-Phospho-alpha-D-ribose 1-diphosphate → Diphosphate + 1-(5-Phosphoribosyl)-ATP  (cytosol)
   Genes: ERR2221102.contigs.RAST.CDS.883
   MetaNetX MNXR68424

2. phosphoribosyl-ATP pyrophosphatase, EC 3.6.1.31
   Water + 1-(5-Phosphoribosyl)-ATP → proton + Diphosphate + 1-(5-Phosphoribosyl)-AMP  (cytosol)
   Genes: ERR2221102.contigs.RAST.CDS.876 and ERR2221102.contigs.RAST.CDS.876
   MetaNetX MNXR4426

3. phosphoribosyl-AMP cyclohydrolase, EC 3.5.4.19
   Water + 1-(5-Phosphoribosyl)-AMP → 1-(5-Phosphoribosyl)-5-[(5-phosphoribosylamino)methylideneamino]imidazole-4-carboxamide  (cytosol)
   Genes: ERR2221102.contigs.RAST.CDS.876 and ERR2221102.contigs.RAST.CDS.876
   MetaNetX MNXR4424

4. 1-(5-phosphoribosyl)-5-[(5-phosphoribosylamino)methylideneamino)imidazole-4-carboxamide isomerase, EC 5.3.1.16
   1-(5-Phosphoribosyl)-5-[(5-phosphoribosylamino)methylideneamino]imidazole-4-carboxamide ⇌ 5-[(5-phospho-1-deoxyribulos-1-ylamino)methylideneamino]-1-(5-phosphoribosyl)imidazole-4-carboxamide  (cytosol)
   Genes: ERR2221102.contigs.RAST.CDS.878
   MetaNetX MNXR4439

5. Imidazole-glycerol-3-phosphate synthase, EC 2.4.2.-
   L-glutamine + 5-[(5-phospho-1-deoxyribulos-1-ylamino)methylideneamino]-1-(5-phosphoribosyl)imidazole-4-carboxamide → 5-Amino-1-(5-Phospho-D-ribosyl)imidazole-4-carboxamide + D-erythro-1-(Imidazol-4-yl)glycerol 3-phosphate + L-glutamate + proton  (cytosol)
   Genes: ERR2221102.contigs.RAST.CDS.879 and ERR2221102.contigs.RAST.CDS.877
   MetaNetX MNXR31741

6. imidazoleglycerol-phosphate dehydratase, EC 4.2.1.19
   D-erythro-1-(Imidazol-4-yl)glycerol 3-phosphate → Water + 3-(Imidazol-4-yl)-2-oxopropyl phosphate  (cytosol)
   Genes: ERR2221102.contigs.RAST.CDS.880
   MetaNetX MNXR3090

7. Histidinol-phosphate aminotransferase (EC 2.6.1.9)
   2-Oxoglutarate + L-Histidinol phosphate ⇌ L-glutamate + 3-(Imidazol-4-yl)-2-oxopropyl phosphate  (cytosol)
   Genes: ERR2221102.contigs.RAST.CDS.881 and unknown gene
   MetaNetX MNXR31722

8. histidinol-phosphatase, EC 3.1.3.15
   Water + L-Histidinol phosphate → L-Histidinol + hydrogenphosphate  (cytosol)
   Genes: ERR2221102.contigs.RAST.CDS.880
   MetaNetX MNXR2969

9. L-histidinol:NAD+ oxidoreductase
   L-Histidinol + Nicotinamide adenine dinucleotide ⇌ proton + L-Histidinal + Nicotinamide adenine dinucleotide - reduced  (cytosol)
   Genes: ERR2221102.contigs.RAST.CDS.882
   MetaNetX MNXR58251

10. L-histidinal:NAD+ oxidoreductase
   Water + L-Histidinal + Nicotinamide adenine dinucleotide → 2 proton + L-histidine + Nicotinamide adenine dinucleotide - reduced  (cytosol)
   Genes: ERR2221102.contigs.RAST.CDS.882
   MetaNetX MNXR59227

11. Histidase, EC 4.3.1.3
   L-histidine → Ammonium + Urocanate  (cytosol)
   Genes: ERR2221102.contigs.RAST.CDS.2544 or ERR2221102.contigs.RAST.CDS.1921
   MetaNetX MNXR83116

12. Urocanase, EC 4.2.1.49
   Water + Urocanate → 4-Imidazolone-5-propanoate  (cytosol)
   Genes: ERR2221102.contigs.RAST.CDS.2543
   KEGG R02914; MetaNetX MNXR105150

13. Imidazolonepropionase, EC 3.5.2.7
   4-Imidazolone-5-propanoate + Water → N-Formimidoyl-L-glutamate + proton  (cytosol)
   Genes: ERR2221102.contigs.RAST.CDS.2545
   Rhea 23663; KEGG R02288; MetaNetX MNXR100896

Subsystem: Histidine metabolism